Organism: Ananas comosus
Source: MapMan bin assignment (PLAZA 5.0)

Recombinase (6):
Aco002386 Aco003487 Aco008688 Aco011422 Aco027845 Aco028981

RecA-activity modulator (1):
Aco024402

RecA-activity effector (1):
Aco000414

Regulatory factor (1):
Aco017850

MapMan bin: Cell cycle organisation > organellar DNA replication > genome stability maintenance
Identifier: 13.5.8
Parent bin: Cell cycle organisation > organellar DNA replication
Child terms with annotated genes: Cell cycle organisation > organellar DNA replication > genome stability maintenance > recombinase (RecA) (6); Cell cycle organisation > organellar DNA replication > genome stability maintenance > RecA-activity modulator (RecX) (1); Cell cycle organisation > organellar DNA replication > genome stability maintenance > RecA-activity effector (RadA) (1); Cell cycle organisation > organellar DNA replication > genome stability maintenance > regulatory factor (MSH1) (1)
